Organism: Chenopodium quinoa
Source: MapMan bin assignment (MapMan store resource 546)

Genes assigned to this bin (4):
aur62003205-ra aur62008024-ra aur62037100-ra aur62042362-ra

MapMan bin: Solute transport > channels > non-specific cation channel (PQL1)
Identifier: 24.3.18
Parent bin: Solute transport > channels
